Organism: Thyridium curvatum. Proteins placed by automatic annotation (unreviewed entries).

Sub-pathway: S-methyl-5-thio-alpha-D-ribose 1-phosphate from S-methyl-5'-thioadenosine (phosphorylase route)
Step 1 of 1: S-methyl-5'-thioadenosine phosphorylase (EC 2.4.2.28). Genes: E0L32_001447 (A0A507B125)
  S-methyl-5'-thioadenosine + phosphate = 5-(methylsulfanyl)-alpha-D-ribose 1-phosphate + adenine [RHEA:11852]

Sub-pathway: L-methionine from S-methyl-5-thio-alpha-D-ribose 1-phosphate
Step 1 of 6: S-methyl-5-thioribose-1-phosphate isomerase (EC 5.3.1.23). Genes: MRI1 (E0L32_011213, A0A507BQN2)
  5-(methylsulfanyl)-alpha-D-ribose 1-phosphate = 5-(methylsulfanyl)-D-ribulose 1-phosphate [RHEA:19989]
Step 3 of 6: acireductone synthase (EC 3.1.3.77). Genes: UTR4 (E0L32_008190, A0A507B0Z5)
  5-methylsulfanyl-2,3-dioxopentyl phosphate + H2O = 1,2-dihydroxy-5-(methylsulfanyl)pent-1-en-3-one + phosphate [RHEA:21700]
Step 5 of 6: acireductone dioxygenase (Fe(2+)-requiring) (EC 1.13.11.54); acireductone dioxygenase (Ni(2+)-requiring) (EC 1.13.11.53). Genes: ADI1 (E0L32_000970, A0A507AMQ6)
  1,2-dihydroxy-5-(methylsulfanyl)pent-1-en-3-one + O2 = 4-methylsulfanyl-2-oxobutanoate + formate + 2 H(+) [RHEA:24504]
  1,2-dihydroxy-5-(methylsulfanyl)pent-1-en-3-one + O2 = 3-(methylsulfanyl)propanoate + CO + formate + 2 H(+) [RHEA:14161]

Pathway: L-methionine biosynthesis via salvage pathway (amino-acid biosynthesis) in Thyridium curvatum.
